FMN biosynthesis in Cyanidioschyzon merolae strain 10D

Class: Cofactor biosynthesis. Proteins placed by automatic annotation (unreviewed entries).

Other members. Genes: CYME_CMJ229C (M1URV3)
